Organism: Arenicella xantha. Proteins placed by automatic annotation (unreviewed entries).

Member: glycine hydroxymethyltransferase (EC 2.1.2.1). Genes: glyA (DFR28_102205, A0A395JJU3)
  (6R)-5,10-methylene-5,6,7,8-tetrahydrofolate + glycine + H2O = (6S)-5,6,7,8-tetrahydrofolate + L-serine [RHEA:15481]
Member: methylenetetrahydrofolate reductase (NADH) (EC 1.5.1.54); methylenetetrahydrofolate reductase [NAD(P)H] (EC 1.5.1.20). Genes: DFR28_1011085 (A0A395JQ97)
  (6S)-5-methyl-5,6,7,8-tetrahydrofolate + NAD(+) = (6R)-5,10-methylene-5,6,7,8-tetrahydrofolate + NADH + H(+) [RHEA:19821]
Member: methylenetetrahydrofolate dehydrogenase (NADP(+)) (EC 1.5.1.5); methenyltetrahydrofolate cyclohydrolase (EC 3.5.4.9). Genes: folD (DFR28_10515, A0A395JIA8)
  (6R)-5,10-methylene-5,6,7,8-tetrahydrofolate + NADP(+) = (6R)-5,10-methenyltetrahydrofolate + NADPH [RHEA:22812]
  (6R)-5,10-methenyltetrahydrofolate + H2O = (6R)-10-formyltetrahydrofolate + H(+) [RHEA:23700]

Pathway: tetrahydrofolate interconversion (one-carbon metabolism) in Arenicella xantha.
